Organism: Cucumis sativus L.
Source: MapMan bin assignment (PLAZA 5.0)

Genes assigned to this bin (1):
- CsaV3_4G027840

MapMan bin: Cytoskeleton organisation > actin and tubulin folding > post-CCT Tubulin folding pathway > TFC tubulin folding cofactors > cofactor (TFC-B)
Identifier: 20.3.3.1.2
Parent bin: Cytoskeleton organisation > actin and tubulin folding > post-CCT Tubulin folding pathway > TFC tubulin folding cofactors
